Fatty acid biosynthesis in Evansella caseinilytica

Class: Lipid metabolism. Proteins placed by automatic annotation (unreviewed entries).

Member: beta-ketoacyl-[acyl-carrier-protein] synthase III (EC 2.3.1.180); branched-chain beta-ketoacyl-[acyl-carrier-protein] synthase (EC 2.3.1.300). Genes: fabH (SAMN05421736_10576, A0A1H3PL86)
  malonyl-[ACP] + acetyl-CoA + H(+) = 3-oxobutanoyl-[ACP] + CO2 + CoA [RHEA:12080]
  2-methylpropanoyl-CoA + malonyl-[ACP] + H(+) = 4-methyl-3-oxopentanoyl-[ACP] + CO2 + CoA [RHEA:42268]
  butanoyl-CoA + malonyl-[ACP] + H(+) = 3-oxohexanoyl-[ACP] + CO2 + CoA [RHEA:42248]
  hexanoyl-CoA + malonyl-[ACP] + H(+) = 3-oxooctanoyl-[ACP] + CO2 + CoA [RHEA:42256]
  3-methylbutanoyl-CoA + malonyl-[ACP] + H(+) = 5-methyl-3-oxohexanoyl-[ACP] + CO2 + CoA [RHEA:42272]
  propanoyl-CoA + malonyl-[ACP] + H(+) = 3-oxopentanoyl-[ACP] + CO2 + CoA [RHEA:42244]
  (2S)-2-methylbutanoyl-CoA + malonyl-[ACP] + H(+) = (4S)-4-methyl-3-oxohexanoyl-[ACP] + CO2 + CoA [RHEA:42276]
  pentanoyl-CoA + malonyl-[ACP] + H(+) = 3-oxoheptanoyl-[ACP] + CO2 + CoA [RHEA:42252]
  heptanoyl-CoA + malonyl-[ACP] + H(+) = 3-oxononanoyl-[ACP] + CO2 + CoA [RHEA:42260]
Member: 3-oxoacyl-[acyl-carrier-protein] reductase (EC 1.1.1.100). Genes: SAMN05421736_103165 (A0A1H3MC36)
  a (3R)-hydroxyacyl-[ACP] + NADP(+) = a 3-oxoacyl-[ACP] + NADPH + H(+) [RHEA:17397]
Member: beta-ketoacyl-[acyl-carrier-protein] synthase I (EC 2.3.1.41); beta-ketoacyl-[acyl-carrier-protein] synthase II (EC 2.3.1.179). Genes: SAMN05421736_10521 (A0A1H3PEP2), SAMN05421736_10575 (A0A1H3PJ43)
  a fatty acyl-[ACP] + malonyl-[ACP] + H(+) = a 3-oxoacyl-[ACP] + holo-[ACP] + CO2 [RHEA:22836]
  (9Z)-hexadecenoyl-[ACP] + malonyl-[ACP] + H(+) = 3-oxo-(11Z)-octadecenoyl-[ACP] + holo-[ACP] + CO2 [RHEA:55040]
Other members. Genes: SAMN05421736_102279 (A0A1H3KW69), acpP (SAMN05421736_103164, A0A1H3MAB8)
